Styrene degradation - Streptomyces tubbatahanensis
KEGG pathway stub00643
Organism: Streptomyces tubbatahanensis (Prokaryotes > Bacteria > Actinomycetota > Streptomyces)
Genes are placed on KEGG's reference pathway by orthology. The organism may not use every step.
Class: Metabolism > Xenobiotics biodegradation and metabolism

[Reactions]
  Homogentisate => 4-Maleylacetoacetate. Homogentisate + Oxygen <=> 4-Maleylacetoacetate (R02519, EC 1.13.11.5). Catalysed by homogentisate 1,2-dioxygenase: hmgA (MMF93_06645).
  4-Fumarylacetoacetate => Fumarate + Acetoacetate. Acetoacetate + Fumarate <=> 4-Fumarylacetoacetate + H2O (R01364, EC 3.7.1.2). Catalysed by fumarylacetoacetase: fahA (MMF93_19375).
  Acrylamide => Acrylic acid. Acrylic acid + Ammonia <=> Acrylamide + H2O (R05551, EC 3.5.1.4). Catalysed by amidase: MMF93_31625, MMF93_00970, MMF93_02315, MMF93_20625.
  2-Phenylacetamide => Phenylacetic acid. 2-Phenylacetamide + H2O <=> Phenylacetic acid + Ammonia (R02540, EC 3.5.1.4). Catalysed by amidase: MMF93_31625, MMF93_00970, MMF93_02315, MMF93_20625.
